N-Glycan biosynthesis in Drosophila willistoni
Subsystem of Path2Models BMID000000141541, a genome-scale metabolic model of Drosophila willistoni. It holds 31 reactions and 33 genes.
The model assigns no subsystems; reactions are grouped by the KEGG pathway of their KEGG reaction, so a group may be only a fragment of its pathway. Arrows are two-way because the pipeline did not curate directions.

reaction | equation | compartment | EC | gene rule | PMID
MNXR16414_i: CMP-N-acetylneuraminate:beta-D-galactosyl 1,4-N-acetyl-beta-D-glucosamine alpha 2,6-N-acetylneuraminyltransferase | 2 CMP-N-acetyl-beta-neuraminate + MNXM9272 ⇌ MNXM13398 + 2 CMP | intracellular | 2.4.99.1 | SiaT [Dwil_GK21870] | -
MNXR16408_i: R05984_c | 2 H2O + MNXM9313 ⇌ 2 D-mannopyranose + MNXM7900 | intracellular | 3.2.1.114 | alpha-Man-IIa [Dwil_GK10956] | -
MNXR59986_i | UDP + MNXM4136 ⇌ UDP-N-acetyl-alpha-D-glucosamine(2-) + MNXM7900 | intracellular | 2.4.1.143 | Mgat2 [Dwil_GK13428] | -
MNXR59657_i: UDP-N-acetyl-D-glucosamine:N-acetyl-D-glucosaminyl diphosphodolichol N-acetyl-D-glucosaminyltransferase | H(+) + UDP + N,N'-Diacetylchitobiosyldiphosphodolichol ⇌ UDP-N-acetyl-alpha-D-glucosamine(2-) + N-Acetyl-D-glucosaminyldiphosphodolichol | intracellular | 2.4.1.141 | Alg14 [Dwil_GK25441] or Alg13 [Dwil_GK11188] | -
MNXR35552_i: UDP-N-acetyl-D-glucosamine:dolichyl-phosphate N-acetyl-D-glucosamine phosphotransferase | UDP-N-acetyl-alpha-D-glucosamine(2-) + Dolichyl phosphate ⇌ UMP(2-) + N-Acetyl-D-glucosaminyldiphosphodolichol | intracellular | 2.7.8.15 | Alg7 [Dwil_GK23958] | -
MNXR59987_i | MNXM4136 + UDP-N-acetyl-alpha-D-glucosamine(2-) ⇌ MNXM13387 + UDP | intracellular | 2.4.1.144 | LOC6641793 [Dwil_GK23725] | -
MNXR59988_i | UDP + MNXM9270 ⇌ MNXM4136 + UDP-N-acetyl-alpha-D-glucosamine(2-) | intracellular | 2.4.1.145 | Mgat4a [Dwil_GK10582] | -
MNXR59989_i | GDP-beta-L-fucose(2-) + MNXM4136 ⇌ GDP(2-) + MNXM9279 | intracellular | 2.4.1.68 | FucT6 [Dwil_GK19791] | -
MNXR59218_i: GDPmannose:dolichyl-phosphate O-beta-D-mannosyltransferase | H(+) + GDP-alpha-D-mannose + Dolichyl phosphate ⇌ Dolichyl phosphate D-mannose + GDP(2-) | intracellular | 2.4.1.83 | Dpm3 [Dwil_GK13345] or Dpm1 [Dwil_GK14776] | -
MNXR36298_i | Dolichyl phosphate + MNXM9273 ⇌ Dolichyl phosphate D-mannose + MNXM9265 | intracellular | 2.4.1.260 | Alg12 [Dwil_GK11961] | -
MNXR36297_i: R06259_c | Dolichyl phosphate + MNXM9265 ⇌ Dolichyl phosphate D-mannose + MNXM9262 | intracellular | 2.4.1.259 | Alg9 [Dwil_GK13449] | -
MNXR36296_i: R06258_c | Dolichyl phosphate + MNXM9262 ⇌ Dolichyl phosphate D-mannose + (alpha-D-Mannosyl)4-beta-D-mannosyl-diacetylchitobiosyldiphosphodolichol | intracellular | 2.4.1.258 | Alg3 [Dwil_GK23169] | -
MNXR36299_i: R06261_c | Dolichyl phosphate D-mannose + MNXM9273 ⇌ (alpha-D-Mannosyl)8-beta-D-mannosyl-diacetylchitobiosyldiphosphodolichol + Dolichyl phosphate | intracellular | 2.4.1.261 | Alg9 [Dwil_GK13449] | -
MNXR36300_i: R06262_c | Dolichyl phosphate + MNXM9336 ⇌ (alpha-D-Mannosyl)8-beta-D-mannosyl-diacetylchitobiosyldiphosphodolichol + Dolichyl beta-D-glucosyl phosphate | intracellular | 2.4.1.267 | Dwil_GK18996 | -
MNXR59215_i: UDPglucose:dolichyl-phosphate beta-D-glucosyltransferase | UDP + Dolichyl beta-D-glucosyl phosphate ⇌ UDP-D-glucose(2-) + Dolichyl phosphate | intracellular | 2.4.1.117 | wol [Dwil_GK23854] | -
MNXR59219_i: CTP:dolichol O-phosphotransferase | 2 H(+) + CDP + Dolichyl phosphate ⇌ CTP(3-) + Dolichol | intracellular | 2.7.1.108 | Dolk [Dwil_GK19504] | -
MNXR59214_i: dolichyl-phosphate phosphohydrolase | H2O + Dolichyl phosphate ⇌ phosphate + Dolichol | intracellular | 3.1.3.51 | Dolk [Dwil_GK19504] | -
MNXR36302_i: R06264_c | Dolichyl phosphate + MNXM9308 ⇌ Dolichyl beta-D-glucosyl phosphate + MNXM9258 | intracellular | 2.4.1.-, 2.4.1.256 | Alg10 [Dwil_GK20340] | -
MNXR36301_i: R06263_c | Dolichyl phosphate + MNXM9258 ⇌ Dolichyl beta-D-glucosyl phosphate + MNXM9336 | intracellular | 2.4.1.265 | xit [Dwil_GK10271] | -
MNXR59216_i: Dolichyl-beta-D-glucosyl-phosphate dolichylphosphohydrolase | H2O + Dolichyl beta-D-glucosyl phosphate ⇌ H(+) + D-glucopyranose + Dolichyl phosphate | intracellular | 3.1.4.48 | wol [Dwil_GK23854] | -
MNXR16404_i | H2O + MNXM9298 ⇌ D-glucopyranose + MNXM9295 | intracellular | 3.2.1.84 | GCS2alpha [Dwil_GK25479] | -
MNXR16405_i | H2O + MNXM9295 ⇌ D-glucopyranose + MNXM6479 | intracellular | 3.2.1.84 | GCS2alpha [Dwil_GK25479] | -
MNXR16406_i: R05982_c | 4 H2O + MNXM6479 ⇌ 4 D-mannopyranose + MNXM9328 | intracellular | 3.2.1.113 | LOC6649837 [Dwil_GK22601] or alpha-Man-Ia [Dwil_GK25495] | -
MNXR59985_i: R05983_c | UDP + MNXM9313 ⇌ UDP-N-acetyl-alpha-D-glucosamine(2-) + MNXM9328 | intracellular | 2.4.1.101 | LOC6639911 [Dwil_GK21834] | -
MNXR16403_i | H2O + MNXM9288 ⇌ D-glucopyranose + MNXM9298 | intracellular | 3.2.1.106 | GCS1 [Dwil_GK24934] | -
MNXR60021_i: glycosyl transferase family 1 protein | GDP-alpha-D-mannose + MNXM9326 ⇌ GDP(2-) + (alpha-D-Mannosyl)4-beta-D-mannosyl-diacetylchitobiosyldiphosphodolichol | intracellular | 2.4.1.131 | Alg11 [Dwil_GK20298] | -
MNXR59757_i: GDPmannose:glycolipid 1,3-alpha-D-mannosyltransferase | GDP(2-) + alpha-D-Mannosyl-beta-D-mannosyl-diacetylchitobiosyldiphosphodolichol ⇌ beta-D-Mannosyldiacetylchitobiosyldiphosphodolichol + GDP-alpha-D-mannose | intracellular | 2.4.1.132 | Alg2 [Dwil_GK17759] | -
MNXR59659_i: GDPmannose:chitobiosyldiphosphodolichol beta-D-mannosyltransferase | GDP(2-) + beta-D-Mannosyldiacetylchitobiosyldiphosphodolichol ⇌ N,N'-Diacetylchitobiosyldiphosphodolichol + GDP-alpha-D-mannose | intracellular | 2.4.1.142 | Alg1 [Dwil_GK11839] | -
MNXR60020_i: GDP-mannose:glycolipid 1,2-alpha-D-mannosyltransferase | GDP-alpha-D-mannose + MNXM9296 ⇌ GDP(2-) + MNXM9326 | intracellular | 2.4.1.131 | Alg11 [Dwil_GK20298] | -
MNXR60052_i: GDP-D-mannose:D-Man-alpha-(1->3)-D-Man-beta-(1->4)-D-GlcNAc-beta-(1->4)-D-GlcNAc-diphosphodolichol alpha-6-mannosyltransferase | GDP(2-) + MNXM9296 ⇌ alpha-D-Mannosyl-beta-D-mannosyl-diacetylchitobiosyldiphosphodolichol + GDP-alpha-D-mannose | intracellular | 2.4.1.257 | Alg2 [Dwil_GK17759] | -
MNXR36248_i: R05976_c | Dolichyl diphosphate + MNXM9288 ⇌ Protein asparagine + MNXM9308 | intracellular | 2.4.99.18 | Stt3A [Dwil_GK10089] or Stt3B [Dwil_GK13408] or OstDelta [Dwil_GK23310] or Ostgamma [Dwil_GK23820] or Dad1 [Dwil_GK24842] or Ost48 [Dwil_GK25161] | -

Genes: Alg14, Alg13, Dpm3, Dpm1, Dwil_GK18996, Alg12, Alg9, Alg3, FucT6, SiaT, LOC6641793, Mgat2, alpha-Man-IIa, LOC6649837, alpha-Man-Ia, Mgat4a, GCS2alpha, GCS1, Alg11, Stt3A, Stt3B, OstDelta, Ostgamma, Dad1, Ost48, wol, Alg2, Alg1, Alg7, Dolk, Alg10, xit, LOC6639911